Amino sugar and nucleotide sugar metabolism - Thauera aminoaromatica
KEGG pathway tmz00520
Organism: Thauera aminoaromatica (Prokaryotes > Bacteria > Betaproteobacteria > Thauera)
The steps and any description are KEGG's general ones. This genome's genes are matched to them by orthology.
Class: Metabolism > Glycan biosynthesis and metabolism

UDP-MurNAc biosynthesis, Fru-6P => UDP-MurNAc (module M00995, complete in this genome):
1) D-Fructose 6-phosphate => D-Glucosamine 6-phosphate. L-Glutamine + D-Fructose 6-phosphate <=> L-Glutamate + D-Glucosamine 6-phosphate (R00768, EC 2.6.1.16). Catalysed by glutamine---fructose-6-phosphate transaminase (isomerizing): Tmz1t_3605.
2) D-Glucosamine 6-phosphate <=> alpha-D-Glucosamine 1-phosphate. alpha-D-Glucosamine 1-phosphate <=> D-Glucosamine 6-phosphate (R02060, EC 5.4.2.10). Catalysed by phosphoglucosamine mutase: Tmz1t_1738.
3) alpha-D-Glucosamine 1-phosphate => N-Acetyl-alpha-D-glucosamine 1-phosphate. Acetyl-CoA + alpha-D-Glucosamine 1-phosphate <=> CoA + N-Acetyl-alpha-D-glucosamine 1-phosphate (R05332, EC 2.3.1.157). Catalysed by bifunctional UDP-N-acetylglucosamine pyrophosphorylase / glucosamine-1-phosphate N-acetyltransferase: Tmz1t_3606.
4) N-Acetyl-alpha-D-glucosamine 1-phosphate => UDP-N-acetyl-alpha-D-glucosamine. UTP + N-Acetyl-alpha-D-glucosamine 1-phosphate <=> Diphosphate + UDP-N-acetyl-alpha-D-glucosamine (R00416, EC 2.7.7.23). Catalysed by bifunctional UDP-N-acetylglucosamine pyrophosphorylase / glucosamine-1-phosphate N-acetyltransferase: Tmz1t_3606.
5) UDP-N-acetyl-alpha-D-glucosamine => UDP-N-acetyl-3-(1-carboxyvinyl)-D-glucosamine. Phosphoenolpyruvate + UDP-N-acetyl-alpha-D-glucosamine <=> UDP-N-acetyl-3-(1-carboxyvinyl)-D-glucosamine + Orthophosphate (R00660, EC 2.5.1.7). Catalysed by UDP-N-acetylglucosamine 1-carboxyvinyltransferase: Tmz1t_0897.
6) UDP-N-acetyl-3-(1-carboxyvinyl)-D-glucosamine => UDP-N-acetylmuramate. UDP-N-acetylmuramate + NAD+ <=> UDP-N-acetyl-3-(1-carboxyvinyl)-D-glucosamine + NADH + H+ (R03191, EC 1.3.1.98). Catalysed by UDP-N-acetylmuramate dehydrogenase: Tmz1t_0637. Alternatively: UDP-N-acetylmuramate + NADP+ <=> UDP-N-acetyl-3-(1-carboxyvinyl)-D-glucosamine + NADPH + H+ (R03192, EC 1.3.1.98). Catalysed by UDP-N-acetylmuramate dehydrogenase: Tmz1t_0637.

UDP-Glc biosynthesis, Glc => UDP-Glc (module M00549, complete in this genome):
1) alpha-D-Glucose => alpha-D-Glucose 6-phosphate. ATP + alpha-D-Glucose <=> ADP + alpha-D-Glucose 6-phosphate (R01786, EC 2.7.1.2). Catalysed by glucokinase: Tmz1t_2047.
2) alpha-D-Glucose 6-phosphate <=> D-Glucose 1-phosphate. D-Glucose 1-phosphate <=> alpha-D-Glucose 6-phosphate (R00959, EC 5.4.2.2). Catalysed by phosphoglucomutase: Tmz1t_2749; phosphomannomutase / phosphoglucomutase: Tmz1t_1206.
3) D-Glucose 1-phosphate <=> UDP-glucose. UTP + D-Glucose 1-phosphate <=> Diphosphate + UDP-glucose (R00289, EC 2.7.7.9). Catalysed by UTP--glucose-1-phosphate uridylyltransferase: Tmz1t_2189.

GDP-Man biosynthesis, Fru-6P => GDP-Man (module M01000, complete in this genome):
1) D-Fructose 6-phosphate <=> D-Mannose 6-phosphate. D-Mannose 6-phosphate <=> D-Fructose 6-phosphate (R00772, EC 5.3.1.8). Catalysed by mannose-1-phosphate guanylyltransferase / mannose-6-phosphate isomerase: Tmz1t_2137.
2) D-Mannose 6-phosphate <=> D-Mannose 1-phosphate (R01818, EC 5.4.2.8). Catalysed by phosphomannomutase: Tmz1t_3809; phosphomannomutase / phosphoglucomutase: Tmz1t_1206.
3) D-Mannose 1-phosphate <=> GDP-mannose. GTP + D-Mannose 1-phosphate <=> Diphosphate + GDP-mannose (R00885, EC 2.7.7.13). Catalysed by mannose-1-phosphate guanylyltransferase / mannose-6-phosphate isomerase: Tmz1t_2137.

UDP-GlcA/GalA biosynthesis, UDP-Glc => UDP-GlcA => UDP-GalA (module M00999, complete in this genome):
1) UDP-glucose => UDP-glucuronate. UDP-glucose + H2O + 2 NAD+ <=> UDP-glucuronate + 2 NADH + 2 H+ (R00286, EC 1.1.1.22). Catalysed by UDPglucose 6-dehydrogenase: Tmz1t_1121, Tmz1t_1858.
2) UDP-glucuronate <=> UDP-D-galacturonate (R01385, EC 5.1.3.6). Catalysed by UDP-glucuronate 4-epimerase: Tmz1t_3455.

UDP-Galf biosynthesis, UDP-Glc => UDP-Galf (module M01004, complete in this genome):
1) UDP-glucose <=> UDP-alpha-D-galactose (R00291, EC 5.1.3.2). Catalysed by UDP-glucose 4-epimerase: Tmz1t_3310.
2) UDP-alpha-D-galactose <=> UDP-alpha-D-galactofuranose (R00505, EC 5.4.99.9). Catalysed by UDP-galactopyranose mutase: Tmz1t_3903.

UDP-MurNAc biosynthesis, anhMurNAc => UDP-MurNAc (module M00996, partly present):
1) 1,6-Anhydro-N-acetyl-beta-muramate => N-Acetylmuramic acid 6-phosphate. Reaction R12755. No gene is listed for this step.
2) N-Acetylmuramic acid 6-phosphate => N-Acetylmuramate. Reaction R11785. No gene is listed for this step.
3) N-Acetylmuramate => N-Acetylmuramic acid alpha-1-phosphate. N-Acetylmuramate + ATP <=> N-Acetylmuramic acid alpha-1-phosphate + ADP (R11024, EC 2.7.1.221). Catalysed by N-acetylmuramate 1-kinase: Tmz1t_1453.
4) N-Acetylmuramic acid alpha-1-phosphate => UDP-N-acetylmuramate. N-Acetylmuramic acid alpha-1-phosphate + UTP <=> UDP-N-acetylmuramate + Diphosphate (R11025, EC 2.7.7.99). Catalysed by N-acetyl-alpha-D-muramate 1-phosphate uridylyltransferase: Tmz1t_1452.

Further reactions:
- UDP-N-acetyl-alpha-D-glucosamine <=> UDP-N-acetyl-D-galactosamine (R00418, EC 5.1.3.7). Catalysed by UDP-N-acetylglucosamine/UDP-N-acetyl-alpha-D-glucosaminouronate 4-epimerase: Tmz1t_3795.
- UDP-N-acetyl-alpha-D-glucosamine <=> UDP-N-acetyl-D-mannosamine (R00420, EC 5.1.3.14). Catalysed by UDP-N-acetylglucosamine 2-epimerase (non-hydrolysing): Tmz1t_1123, Tmz1t_3277, Tmz1t_3778.
- N-Acetyl-D-glucosamine => N-Acetyl-alpha-D-glucosamine 1-phosphate. N-Acetyl-D-glucosamine + ATP <=> N-Acetyl-alpha-D-glucosamine 1-phosphate + ADP (R08968, EC 2.7.1.162, 2.7.1.-). Catalysed by N-acetylmuramate 1-kinase: Tmz1t_1453.
- Chitosan => D-Glucosaminide. Chitosan + H2O <=> D-Glucosaminide + Chitosan (R02833, EC 3.2.1.132). Catalysed by chitosanase: Tmz1t_3574.
- Chitobiose => N-Acetyl-D-glucosamine. Chitobiose + H2O <=> 2 N-Acetyl-D-glucosamine (R00022, EC 3.2.1.52). Catalysed by beta-N-acetylhexosaminidase: Tmz1t_2307.
- alpha-D-Glucose 6-phosphate <=> beta-D-Fructose 6-phosphate (R02740, EC 5.3.1.9). Catalysed by glucose-6-phosphate isomerase: Tmz1t_2030.
- alpha-D-Glucose 6-phosphate <=> D-Fructose 6-phosphate (R13199, EC 5.3.1.9). Catalysed by glucose-6-phosphate isomerase: Tmz1t_2030.
- D-Glucose 1-phosphate <=> ADP-glucose. ATP + D-Glucose 1-phosphate <=> Diphosphate + ADP-glucose (R00948, EC 2.7.7.27). Catalysed by glucose-1-phosphate adenylyltransferase: Tmz1t_2044.
- D-Glucose 1-phosphate <=> CDP-glucose. CTP + D-Glucose 1-phosphate <=> Diphosphate + CDP-glucose (R00956, EC 2.7.7.33). Catalysed by glucose-1-phosphate cytidylyltransferase: Tmz1t_2875.
- D-Glucose 1-phosphate => dTDP-glucose. dTTP + D-Glucose 1-phosphate <=> Diphosphate + dTDP-glucose (R02328, EC 2.7.7.24). Catalysed by glucose-1-phosphate thymidylyltransferase: Tmz1t_3810.
- UDP-L-arabinose <=> UDP-L-arabinofuranose (R09009, EC 5.4.99.9). Catalysed by UDP-galactopyranose mutase: Tmz1t_3903.
- D-Mannose => D-Mannose 6-phosphate. Protein N(pi)-phospho-L-histidine + D-Mannose <=> Protein histidine + D-Mannose 6-phosphate (R02630, EC 2.7.1.191). Catalysed by mannose PTS system EIIA component: Tmz1t_0469.
- D-Fructose => D-Fructose 6-phosphate. ATP + D-Fructose <=> ADP + D-Fructose 6-phosphate (R00760, EC 2.7.1.4). Catalysed by fructokinase: Tmz1t_4078.

Modules complete in this genome:
- UDP-Glc biosynthesis, Glc => UDP-Glc (M00549)
- UDP-GlcNAc biosynthesis, prokaryotes, Fru-6P => UDP-GlcNAc (M00909)
- UDP-MurNAc biosynthesis, Fru-6P => UDP-MurNAc (M00995)
- UDP-GlcA/GalA biosynthesis, UDP-Glc => UDP-GlcA => UDP-GalA (M00999)
- UDP-Galf biosynthesis, UDP-Glc => UDP-Galf (M01004)
- GDP-Man biosynthesis, Fru-6P => GDP-Man (M01000)
